Organism: Rhodobacter xanthinilyticus. Proteins placed by automatic annotation (unreviewed entries).

Sub-pathway: pyridoxine 5'-phosphate from D-erythrose 4-phosphate
Step 4 of 5: 4-hydroxythreonine-4-phosphate dehydrogenase (EC 1.1.1.262). Genes: pdxA (LPB142_10215, A0A1D9MCQ9)
  4-(phosphooxy)-L-threonine + NAD(+) = 3-amino-2-oxopropyl phosphate + CO2 + NADH [RHEA:32275]
Step 5 of 5: pyridoxine 5'-phosphate synthase (EC 2.6.99.2). Genes: pdxJ (LPB142_14130, A0A1D9MH18)
  3-amino-2-oxopropyl phosphate + 1-deoxy-D-xylulose 5-phosphate = pyridoxine 5'-phosphate + phosphate + 2 H2O + H(+) [RHEA:15265]

Pathway: pyridoxine 5'-phosphate biosynthesis (cofactor biosynthesis) in Rhodobacter xanthinilyticus.
